# RNA processing > pre-mRNA splicing > U2-type-intron-specific major spliceosome > U2 small nuclear ribonucleoprotein particle (snRNP) > splicing factor 3A complex > component SF3A3

Organism: Salvia bowleyana
Source: MapMan bin assignment (PLAZA 5.0)

Genes assigned to this bin (2):
- SalBow4G2493
- SalBow4G2054

Identifier: 16.2.1.2.3.3
Parent bin: RNA processing > pre-mRNA splicing > U2-type-intron-specific major spliceosome > U2 small nuclear ribonucleoprotein particle (snRNP) > splicing factor 3A complex
